One subsystem of 49283.16 (emmamglass/ProbioticsAndWomensHealth), a genome-scale metabolic model of Paenibacillus thiaminolyticus: 46 reactions and 73 genes.
The model file names no subsystems; reactions are grouped by the subsystem or pathway that their identifiers have in BiGG, VMH, KEGG or MetaCyc, so a group may be only a fragment of its pathway.
The model names genes by KEGG entries, such as pvo:PVOR_06730. These are probably homologs, not this organism's own genes.

1. (S)-4-Amino-5-oxopentanoate 4,5-aminomutase, EC 5.4.3.8
   L-Glutamate1-semialdehyde <-> 5-Aminolevulinate  (cytosol)
   Genes: pvo:PVOR_06730 or pow:IJ21_15730 or nfa:NFA_14400

2. 5-Aminolevulinate hydro-lyase(adding 5-aminolevulinate and, EC 4.2.1.24
   2 5-Aminolevulinate -> Porphobilinogen + 2 H2O + H+  (cytosol)
   Genes: pdu:PDUR_20915

3. (4-[2-carboxyethyl]-3-[carboxymethyl]pyrrol-2-yl)methyltransferase (hydrolysing), EC 2.5.1.61, 4.3.1.8
   H2O + 4 Porphobilinogen -> 4 NH3 + Hydroxymethylbilane  (cytosol)
   Genes: pkb:B4V02_05935

4. Hydroxymethylbilane hydro-lyase(cyclizing), EC 4.2.1.75
   Hydroxymethylbilane <-> UroporphyrinogenIII + H2O  (cytosol)
   Genes: ial:IALB_0540 or bacq:DOE78_05455 or lia:JL58_06120 or pib:BBD41_07305

5. Uroporphyrinogen Iii Decarboxylase, EC 4.1.1.37
   4 H+ + UroporphyrinogenIII -> 4 CO2 + CoproporphyrinogenIII  (cytosol)
   Genes: palb:EJC50_23595

6. Coproporphyrinogen-Iii:S-Adenosyl-L-Methionine Oxidoreductase(Decarboxylating), EC 1.3.98.3, 1.3.99.22
   CoproporphyrinogenIII + 2 S-Adenosyl-L-methionine <-> ProtoporphyrinogenIX + 2 CO2 + 2 L-Methionine + 2 5'-Deoxyadenosine  (cytosol)
   Genes: blr:BRLA_c013910 or pih:UB51_17190 or psac:PSM36_1290 or csr:Cspa_c34350 or bmet:BMMGA3_03995

7. Protoporphyrinogen Oxidase (Ppox), EC 1.3.3.4
   3 O2 + 2 ProtoporphyrinogenIX <-> 6 H2O + 2 Protoporphyrin  (cytosol)
   Genes: pkb:B4V02_16425

8. FCLT, EC 4.99.1.1
   Protoporphyrin + Fe2+ <-> Heme + 2 H+  (cytosol)
   Genes: aji:C0Z10_02090 or pow:IJ21_11670 or paeh:H70357_12750

9. Heme O Biosynthesis, EC 2.5.1.-
   H2O + Heme + Farnesyldiphosphate <-> hemeO + PPi + H+  (cytosol)
   Genes: plen:EIM92_08645 or pnp:IJ22_14440

10. Magnesium-protoporphyrin IX chelatase, EC 6.6.1.1
   Mg + H2O + ATP + Protoporphyrin <-> Mg-protoporphyrin IX + ADP + Phosphate + 3 H+  (cytosol)
   Genes: ncy:NOCYR_3805 or mka:MK0192 or mtp:Mthe_0449

11. Uroporphyrinogen Methyltransferase, EC 2.1.1.107
   2 S-Adenosyl-L-methionine + UroporphyrinogenIII <-> 2 S-Adenosyl-homocysteine + H+ + Precorrin 2  (cytosol)
   Genes: aei:AOY20_00810 or lia:JL58_06120 or pib:BBD41_07305

12. S-Adenosyl-L-Methionine:Cobalt-Precorrin-5B (C1)-Methyltransferase, EC 2.1.1.195
   Cobalt-precorrin 5B + S-Adenosyl-L-methionine <-> Cobalt-precorrin 6 + S-Adenosyl-homocysteine + H+  (cytosol)
   Genes: pth:PTH_0951 or fpa:FPR_29210 or plv:ERIC2_c32420 or fpr:FP2_02770 or fpra:CG447_11805

13. S-Adenosyl-L-methionine:precorrin-3B C17-methyltransferase, EC 2.1.1.131
   Precorrin 3B + S-Adenosyl-L-methionine <-> Precorrin 4 + S-Adenosyl-homocysteine + 2 H+  (cytosol)
   Genes: plv:ERIC2_c32370

14. precorrin-3B C17-methyltransferase, EC 2.1.1.131
   Cobalt-precorrin 3 + S-Adenosyl-L-methionine <-> Cobalt-precorrin 4 + S-Adenosyl-homocysteine + H+  (cytosol)
   Genes: plv:ERIC2_c32370

15. S-adenosyl-L-methionine:precorrin-4 C11 methyltransferase, EC 2.1.1.133
   S-Adenosyl-L-methionine + Precorrin 4 <-> Precorrin 5 + S-Adenosyl-homocysteine + H+  (cytosol)
   Genes: plv:ERIC2_c32390

16. Precorrin-4 C11-Methyltransferase, EC 2.1.1.133
   S-Adenosyl-L-methionine + Cobalt-precorrin 4 <-> Cobalt-precorrin 5 + S-Adenosyl-homocysteine  (cytosol)
   Genes: plv:ERIC2_c32390

17. Precorrin 5 <=> Precorrin 6X, EC 2.1.1.152
   H2O + S-Adenosyl-L-methionine + Precorrin 5 <-> S-Adenosyl-homocysteine + Acetate + 2 H+ + Precorrin 6A  (cytosol)
   Genes: mbry:B1812_16085

18. S-Adenosyl-L-methionine:precorrin-4 C20-methyltransferase, EC 2.1.1.130
   S-Adenosyl-L-methionine + Precorrin 2 <-> Precorrin 3A + S-Adenosyl-homocysteine + H+  (cytosol)
   Genes: plv:ERIC2_c32320

19. S-adenosyl-L-methionine:cobalt-factor-II C20-methyltransferase, EC 2.1.1.151
   S-Adenosyl-L-methionine + Cobalt-precorrin 2 <-> Cobalt-factor III + S-Adenosyl-homocysteine + H+  (cytosol)
   Genes: plv:ERIC2_c32320

20. precorrin-6Y:NADP+ oxidoreductase, EC 1.3.1.54
   Precorrin 6B + NADP <-> Precorrin 6A + NADPH + H+  (cytosol)
   Genes: plv:ERIC2_c32360

21. Cobalt-Precorrin5A Hydrolase, EC 3.7.1.12
   H2O + Cobalt-precorrin 5 <-> H+ + Acetaldehyde + Cobalt-precorrin 5B  (cytosol)
   Genes: plv:ERIC2_c32380

22. precorrin-6A reductase, EC 1.3.1.54
   NADPH + 2 H+ + Cobalt-precorrin 6 <-> Cobalt-precorrin 6B + NADP  (cytosol)
   Genes: plv:ERIC2_c32360

23. S-Adenosyl-L-methionine:uroporphyrin-III C-methyltransferase, EC 1.3.1.76
   Precorrin 2 + NAD <-> NADH + 2 H+ + Sirohydrochlorin  (cytosol)
   Genes: rxy:Rxyl_1980 or aei:AOY20_00810

24. Anaerobic Cobalt Chelatase, EC 4.99.1.3
   Co2+ + Sirohydrochlorin <-> Cobalt-precorrin 2 + 2 H+  (cytosol)
   Genes: kal:KALB_1452 or pgm:PGRAT_03935 or spor:SporoP33_07645 or lgo:JCM16774_2166 or plv:ERIC2_c32330

25. Sirohydrochlorin Ferrochelatase, EC 4.99.1.4
   Sirohydrochlorin + Fe2+ <-> Siroheme + 2 H+  (cytosol)
   Genes: rxy:Rxyl_1980 or aei:AOY20_00810

26. ATP:cobinamide Cobeta-adenosyltransferase, EC 2.5.1.17
   Cobinamide + ATP <-> Triphosphate + Adenosyl cobinamide  (cytosol)
   Genes: pyg:AWM70_02825 or tto:Thethe_02117 or pms:KNP414_06789

27. ATP:cob(I)yrinic acid-a,c-diamide Cobeta-adenosyltransferase, EC 2.5.1.17
   Cob(I)yrinate diamide + ATP <-> Adenosyl cobyrinate diamide + Triphosphate  (cytosol)
   Genes: pyg:AWM70_02825 or tto:Thethe_02117 or pms:KNP414_06789

28. Atp:Cob(I)Alamin Co-Beta-Adenosyltransferase, EC 2.5.1.17
   Cbl + ATP <-> Calomide + Triphosphate  (cytosol)
   Genes: pyg:AWM70_02825 or tto:Thethe_02117 or pih:UB51_11220 or pms:KNP414_06789 or tjr:TherJR_0038

29. Cobs, EC 2.7.8.26
   alpha-Ribazole + Adenosylcobinamide-GDP <-> H+ + GMP + Calomide  (cytosol)
   Genes: pbj:VN24_21380

30. adenosylcobyric acid synthase (glutamine-hydrolysing), EC 6.3.5.10
   4 H2O + 4 ATP + 4 L-Glutamine + Adenosyl cobyrinate diamide <-> Adenosylcobyric acid + 4 ADP + 4 Phosphate + 4 L-Glutamate + 4 H+  (cytosol)
   Genes: pdu:PDUR_10185

31. Cobyrinate:L-Glutamine Amido-Ligase (Adp-Forming), EC 6.3.5.11
   2 H2O + 2 ATP + 2 L-Glutamine + Cobyrinate <-> Cob(II)yrinate diamide + 2 ADP + 2 Phosphate + 2 L-Glutamate + 2 H+  (cytosol)
   Genes: pchi:PC41400_25690 or agl:PYTT_2513

32. rxn06887, EC 6.3.5.9
   2 H2O + 2 ATP + 2 L-Glutamine + Hydrogenobyrinate <-> Hydrogenobyrinate diamide + 2 ADP + 2 Phosphate + 2 L-Glutamate + 2 H+  (cytosol)
   Genes: pchi:PC41400_25690 or agl:PYTT_2513

33. adenosylcobinamide amidohydrolase, EC 3.5.1.90
   1-Aminopropan-2-ol + Adenosylcobyric acid <-> H2O + Adenosyl cobinamide  (cytosol)
   Genes: pjd:Pjdr2_3347 or sesp:BN6_28070

34. rxn04413, EC 2.7.1.156
   GTP + Adenosyl cobinamide <-> Adenosyl cobinamide phosphate + GDP + H+  (cytosol)
   Genes: cohn:KCTCHS21_15930 or gym:GYMC10_5182

35. Adenosyl cobinamide phosphate guanyltransferase, EC 2.7.7.62
   GTP + Adenosyl cobinamide phosphate <-> Adenosylcobinamide-GDP + PPi  (cytosol)
   Genes: cohn:KCTCHS21_15930 or gym:GYMC10_5182

36. Adenosyl cobinamide kinase, EC 2.7.1.156
   Adenosyl cobinamide + ATP <-> Adenosyl cobinamide phosphate + ADP + H+  (cytosol)
   Genes: cohn:KCTCHS21_15930 or gym:GYMC10_5182

37. Adenosylcobinamide-Phosphate Synthase, EC 6.3.1.10
   ATP + (R)-1-Aminopropan-2-yl phosphate + Adenosylcobyric acid <-> ADP + Phosphate + H+ + Adenosyl cobinamide phosphate  (cytosol)
   Genes: ppm:PPSC2_06625

38. adenosylcobyric acid:(R)-1-aminopropan-2-ol ligase (ADP-forming), EC 6.3.1.10
   ATP + 1-Aminopropan-2-ol + Adenosylcobyric acid <-> ADP + Phosphate + H+ + Adenosyl cobinamide  (cytosol)
   Genes: ppm:PPSC2_06625

39. precorrin-8X methylmutase, EC 5.4.1.2, 5.4.99.60
   Cobalt-precorrin 8 <-> Cobyrinate + H+  (cytosol)
   Genes: cthe:Chro_5334 or oac:Oscil6304_2048 or noe:CLI64_17135 or plv:ERIC2_c32430

40. Precorrin 8X 11,12-methylmutase, EC 5.4.1.2, 5.4.99.61
   Precorrin 8 + 3 H+ <-> Hydrogenobyrinate  (cytosol)
   Genes: cthe:Chro_5334 or oac:Oscil6304_2048 or noe:CLI64_17135 or plv:ERIC2_c32430

41. CobT, EC 2.4.2.21
   Dimethylbenzimidazole + Nicotinate ribonucleotide <-> alpha-Ribazole 5'-phosphate + H+ + Niacin  (cytosol)
   Genes: plut:EI981_21485 or bpl:BURPS1106A_1037 or bpsa:BBU_1201

42. alpha-ribazole 5-phosphate phosphatase, EC 3.1.3.73
   H2O + alpha-Ribazole 5'-phosphate -> alpha-Ribazole + Phosphate  (cytosol)
   Genes: bpb:bpr_I1985 or mick:B1A86_00004680 or pdh:B9T62_37350 or paea:R70723_06080 or thep:DYI95_010310

43. Ferroxidase, Iron Ii:Oxygen Oxidoreductase, EC 1.16.3.1
   O2 + 4 H+ + 4 Fe2+ <-> 4 fe3 + 2 H2O  (cytosol)
   Genes: tep:TepRe1_0133 or plh:VT85_11230 or bww:bwei_3181

44. threonine-phosphate synthase, EC 2.7.1.-, 2.7.1.177
   ATP + L-Threonine <-> ADP + H+ + L-Threonine phosphate  (cytosol)
   Genes: tjr:TherJR_1311

45. L-threonine-O-3-phosphate carboxy-lyase, EC 4.1.1.81
   L-Threonine phosphate + H+ -> (R)-1-Aminopropan-2-yl phosphate + CO2  (cytosol)
   Genes: ppm:PPSC2_06620

46. RXN-10642, EC 4.1.1.37
   UroporphyrinogenI + 4 H+ -> CoproporphyrinogenI + 4 CO2  (cytosol)
   Genes: palb:EJC50_23595

Genes: ial:IALB_0540, bacq:DOE78_05455, lia:JL58_06120, pib:BBD41_07305, pvo:PVOR_06730, pow:IJ21_15730, nfa:NFA_14400, blr:BRLA_c013910, pih:UB51_17190, psac:PSM36_1290, csr:Cspa_c34350, bmet:BMMGA3_03995, pyg:AWM70_02825, tto:Thethe_02117, pms:KNP414_06789, pih:UB51_11220, tjr:TherJR_0038, aji:C0Z10_02090, pow:IJ21_11670, paeh:H70357_12750, cthe:Chro_5334, oac:Oscil6304_2048, noe:CLI64_17135, plv:ERIC2_c32430, pdu:PDUR_20915, ncy:NOCYR_3805, mka:MK0192, mtp:Mthe_0449, pth:PTH_0951, fpa:FPR_29210, plv:ERIC2_c32420, fpr:FP2_02770, fpra:CG447_11805, pchi:PC41400_25690, agl:PYTT_2513, pjd:Pjdr2_3347, sesp:BN6_28070, kal:KALB_1452, pgm:PGRAT_03935, spor:SporoP33_07645, lgo:JCM16774_2166, plv:ERIC2_c32330, plv:ERIC2_c32360, pkb:B4V02_16425, plut:EI981_21485, bpl:BURPS1106A_1037, bpsa:BBU_1201, bpb:bpr_I1985, mick:B1A86_00004680, pdh:B9T62_37350, paea:R70723_06080, thep:DYI95_010310, plen:EIM92_08645, pnp:IJ22_14440, rxy:Rxyl_1980, aei:AOY20_00810, plv:ERIC2_c32370, ppm:PPSC2_06620, cohn:KCTCHS21_15930, gym:GYMC10_5182, pbj:VN24_21380, tep:TepRe1_0133, plh:VT85_11230, bww:bwei_3181, plv:ERIC2_c32390, ppm:PPSC2_06625, tjr:TherJR_1311, palb:EJC50_23595, plv:ERIC2_c32380, mbry:B1812_16085, pdu:PDUR_10185, pkb:B4V02_05935, plv:ERIC2_c32320

Subsystem: Porphyrin and chlorophyll metabolism